Flavobacterium_sp__S1_bc01__testmultiplegenomes_RAST_fbamodel_SEED_model (TheMEMOLab/SalmonMicrobialGenomeAtlas_SMGA): Lysine degradation
Organism: Flavobacterium sp. S1
3 reactions and 2 genes.
The model file names no subsystems; reactions are grouped by the subsystem or pathway that their identifiers have in BiGG, VMH, KEGG or MetaCyc, so a group may be only a fragment of its pathway.

- NADH + H+ + Crotonyl-CoA → NAD + Butyryl-CoA in the cytosol_0. Butanoyl-CoA:(acceptor) 2,3-oxidoreductase (EC 1.3.1.44, 1.3.8.1), encoded by Flavobacterium_sp._S1_bc01__testmultiplegenomes.RAST.CDS.2766.
- 2-Oxo-6-aminocaproate → H2O + H+ + delta1-Piperideine-2-carboxylate in the cytosol_0. 6-Amino-2-oxohexanoate cyclation, encoded by unknown gene.
- H2O + NAD + Saccharopine ⇌ NADH + L-Glutamate + H+ + 2-Aminoadipate 6-semialdehyde in the cytosol_0. N6-(L-1,3-Dicarboxypropyl)-L-lysine:NAD+ oxidoreductase (EC 1.5.1.9), encoded by Flavobacterium_sp._S1_bc01__testmultiplegenomes.RAST.CDS.113.

Genes: Flavobacterium_sp._S1_bc01__testmultiplegenomes.RAST.CDS.2766, Flavobacterium_sp._S1_bc01__testmultiplegenomes.RAST.CDS.113